Starch and sucrose metabolism in Saccharomyces cerevisiae S288C
Subsystem of ecModel_batch (Yeast-Species-GEMs, ec_Saccharomyces_cerevisiae_GEM), a genome-scale metabolic model of Saccharomyces cerevisiae S288C. It holds 80 reactions and 43 genes.

1. alpha,alpha-trehalase (arm) (arm_r_0193)
   H2O + trehalose => pmet_r_0193  (vacuole)
   Genes: NTH2 or NTH1 or ATH1

2. alpha,alpha-trehalase (No1) (r_0193No1)
   pmet_r_0193 [vacuole] + 1.6633e-06 prot_P35172 [cytoplasm] => 2 D-glucose [vacuole]
   Genes: NTH2

3. alpha,alpha-trehalase (No2) (r_0193No2)
   pmet_r_0193 [vacuole] + 1.6633e-06 prot_P32356 [cytoplasm] => 2 D-glucose [vacuole]
   Genes: NTH1

4. alpha,alpha-trehalase (No3) (r_0193No3)
   pmet_r_0193 [vacuole] + 1.6633e-06 prot_P48016 [cytoplasm] => 2 D-glucose [vacuole]
   Genes: ATH1

5. alpha-glucosidase (arm) (arm_r_0198)
   H2O + maltose => pmet_r_0198  (cytoplasm)
   Genes: MAL32 or IMA1 or MAL12 or IMA3 or IMA5 or IMA4 or IMA2

6. alpha-glucosidase (No1) (r_0198No1)
   pmet_r_0198 + 1.2626e-05 prot_P38158 => 2 D-glucose  (cytoplasm)
   Genes: MAL32

7. hexokinase (D-glucose:ATP) (arm) (arm_r_0534)
   ATP + D-glucose => pmet_r_0534  (cytoplasm)
   Genes: GLK1 or EMI2 or HXK1 or HXK2 or NGK1

8. hexokinase (D-glucose:ATP) (No1) (r_0534No1)
   pmet_r_0534 + 1.8618e-07 prot_P17709 => ADP + D-glucose 6-phosphate + H+  (cytoplasm)
   Genes: GLK1

9. alpha,alpha-trehalose-phosphate synthase (UDP-forming) (arm) (arm_r_0195)
   D-glucose 6-phosphate + UDP-D-glucose => pmet_r_0195  (cytoplasm)
   Genes: (TPS1 and TPS2 and TSL1) or (TPS1 and TPS2 and TPS3)

10. alpha,alpha-trehalose-phosphate synthase (UDP-forming) (No1) (r_0195No1)
   pmet_r_0195 + 1.7637e-06 prot_P31688 + 1.7637e-06 prot_P38427 + 1.7637e-06 prot_Q00764 => alpha,alpha-trehalose 6-phosphate + H+ + UDP  (cytoplasm)
   Genes: TPS1 and TPS2 and TSL1

11. trehalose-phosphatase (arm) (arm_r_1051)
   alpha,alpha-trehalose 6-phosphate + H2O => pmet_r_1051  (cytoplasm)
   Genes: (TPS1 and TPS2 and TSL1) or (TPS1 and TPS2 and TPS3)

12. trehalose-phosphatase (No1) (r_1051No1)
   1.7637e-06 prot_P31688 + 1.7637e-06 prot_P38427 + 1.7637e-06 prot_Q00764 + pmet_r_1051 => phosphate + trehalose  (cytoplasm)
   Genes: TPS1 and TPS2 and TSL1

13. alpha,alpha-trehalase (arm) (arm_r_0194)
   H2O + trehalose => pmet_r_0194  (cytoplasm)
   Genes: NTH2 or NTH1

14. alpha,alpha-trehalase (No1) (r_0194No1)
   1.6633e-06 prot_P35172 + pmet_r_0194 => 2 D-glucose  (cytoplasm)
   Genes: NTH2

15. alpha,alpha-trehalase (No2) (r_0194No2)
   1.6633e-06 prot_P32356 + pmet_r_0194 => 2 D-glucose  (cytoplasm)
   Genes: NTH1

16. trehalose-phosphatase (No2) (r_1051No2)
   1.7637e-06 prot_P31688 + 1.7637e-06 prot_Q00764 + 1.7637e-06 prot_P38426 + pmet_r_1051 => phosphate + trehalose  (cytoplasm)
   Genes: TPS1 and TPS2 and TPS3

17. alpha,alpha-trehalose-phosphate synthase (UDP-forming) (No2) (r_0195No2)
   pmet_r_0195 + 1.7637e-06 prot_P31688 + 1.7637e-06 prot_Q00764 + 1.7637e-06 prot_P38426 => alpha,alpha-trehalose 6-phosphate + H+ + UDP  (cytoplasm)
   Genes: TPS1 and TPS2 and TPS3

18. glucose-6-phosphate isomerase (No1) (r_0467No1)
   D-glucose 6-phosphate + 2.7778e-07 prot_P12709 => D-fructose 6-phosphate  (cytoplasm)
   Genes: PGI1

19. glucose-6-phosphate isomerase (reversible) (No1) (r_0467_REVNo1)
   D-fructose 6-phosphate + 4.2735e-07 prot_P12709 => D-glucose 6-phosphate  (cytoplasm)
   Genes: PGI1

20. phosphoglucomutase (arm) (arm_r_0888)
   D-glucose 6-phosphate => pmet_r_0888  (cytoplasm)
   Genes: PGM1 or PGM2

21. phosphoglucomutase (No1) (r_0888No1)
   pmet_r_0888 + 5.185e-07 prot_P33401 => D-glucose 1-phosphate  (cytoplasm)
   Genes: PGM1

22. UTP-glucose-1-phosphate uridylyltransferase (arm) (arm_r_1084)
   D-glucose 1-phosphate + H+ + UTP => pmet_r_1084  (cytoplasm)
   Genes: YHL012W or UGP1

23. UTP-glucose-1-phosphate uridylyltransferase (No1) (r_1084No1)
   pmet_r_1084 + 6.9444e-06 prot_P38709 => diphosphate + UDP-D-glucose  (cytoplasm)
   Genes: YHL012W

24. 1,3-beta-glucan synthase (arm) (arm_r_0005)
   UDP-D-glucose => pmet_r_0005  (cytoplasm)
   Genes: (GSC2 and ELO2) or (FKS1 and ELO2) or (FKS3 and ELO2) or GSC2 or FKS1 or FKS3

25. 1,3-beta-glucan synthase (No1) (r_0005No1)
   pmet_r_0005 [cytoplasm] + 2.0833e-05 prot_P25358 [cytoplasm] + 2.0833e-05 prot_P40989 [cytoplasm] => (1->3)-beta-D-glucan [cell envelope] + H+ [cytoplasm] + UDP [cytoplasm]
   Genes: GSC2 and ELO2

26. 1,3-beta-glucan synthase (No2) (r_0005No2)
   pmet_r_0005 [cytoplasm] + 2.0833e-05 prot_P25358 [cytoplasm] + 2.0833e-05 prot_P38631 [cytoplasm] => (1->3)-beta-D-glucan [cell envelope] + H+ [cytoplasm] + UDP [cytoplasm]
   Genes: FKS1 and ELO2

27. 1,3-beta-glucan synthase (No3) (r_0005No3)
   pmet_r_0005 [cytoplasm] + 2.0833e-05 prot_P25358 [cytoplasm] + 2.0833e-05 prot_Q04952 [cytoplasm] => (1->3)-beta-D-glucan [cell envelope] + H+ [cytoplasm] + UDP [cytoplasm]
   Genes: FKS3 and ELO2

28. 1,3-beta-glucan synthase (No4) (r_0005No4)
   pmet_r_0005 [cytoplasm] + 2.0833e-05 prot_P40989 [cytoplasm] => (1->3)-beta-D-glucan [cell envelope] + H+ [cytoplasm] + UDP [cytoplasm]
   Genes: GSC2

29. 1,3-beta-glucan synthase (No5) (r_0005No5)
   pmet_r_0005 [cytoplasm] + 2.0833e-05 prot_P38631 [cytoplasm] => (1->3)-beta-D-glucan [cell envelope] + H+ [cytoplasm] + UDP [cytoplasm]
   Genes: FKS1

30. 1,3-beta-glucan synthase (No6) (r_0005No6)
   pmet_r_0005 [cytoplasm] + 2.0833e-05 prot_Q04952 [cytoplasm] => (1->3)-beta-D-glucan [cell envelope] + H+ [cytoplasm] + UDP [cytoplasm]
   Genes: FKS3

31. glycogen (starch) synthase (arm) (arm_r_0510)
   H2O + UDP-D-glucose => pmet_r_0510  (cytoplasm)
   Genes: (GSY1 and GLG2) or (GSY1 and GLG1) or (GSY2 and GLG2) or (GSY2 and GLG1)

32. glycogen (starch) synthase (No1) (r_0510No1)
   pmet_r_0510 + 6.1387e-07 prot_P23337 + 6.1387e-07 prot_P47011 => glycogen + H+ + UDP  (cytoplasm)
   Genes: GSY1 and GLG2

33. glucan 1,4-alpha-glucosidase (No1) (r_0463No1)
   glycogen + H2O + 2.7704e-06 prot_Q06625 => D-glucose  (cytoplasm)
   Genes: GDB1

34. glycogen phosphorylase (No1) (r_0511No1)
   glycogen + phosphate + 5.5006e-06 prot_P06738 => D-glucose 1-phosphate  (cytoplasm)
   Genes: GPH1

35. phosphoglucomutase (reversible) (arm) (arm_r_0888_REV)
   D-glucose 1-phosphate => pmet_r_0888_REV  (cytoplasm)
   Genes: PGM1 or PGM2

36. phosphoglucomutase (reversible) (No1) (r_0888_REVNo1)
   5.185e-07 prot_P33401 + pmet_r_0888_REV => D-glucose 6-phosphate  (cytoplasm)
   Genes: PGM1

37. phosphoglucomutase (reversible) (No2) (r_0888_REVNo2)
   5.185e-07 prot_P37012 + pmet_r_0888_REV => D-glucose 6-phosphate  (cytoplasm)
   Genes: PGM2

38. glycogen (starch) synthase (No2) (r_0510No2)
   pmet_r_0510 + 6.1387e-07 prot_P23337 + 3.91788e-06 prot_P36143 => glycogen + H+ + UDP  (cytoplasm)
   Genes: GSY1 and GLG1

39. glycogen (starch) synthase (No3) (r_0510No3)
   pmet_r_0510 + 6.1387e-07 prot_P47011 + 6.1387e-07 prot_P27472 => glycogen + H+ + UDP  (cytoplasm)
   Genes: GSY2 and GLG2

40. glycogen (starch) synthase (No4) (r_0510No4)
   pmet_r_0510 + 3.91788e-06 prot_P36143 + 6.1387e-07 prot_P27472 => glycogen + H+ + UDP  (cytoplasm)
   Genes: GSY2 and GLG1

41. UTP-glucose-1-phosphate uridylyltransferase (reversible) (arm) (arm_r_1084_REV)
   diphosphate + UDP-D-glucose => pmet_r_1084_REV  (cytoplasm)
   Genes: YHL012W or UGP1

42. UTP-glucose-1-phosphate uridylyltransferase (reversible) (No1) (r_1084_REVNo1)
   4.3745e-05 prot_P38709 + pmet_r_1084_REV => D-glucose 1-phosphate + H+ + UTP  (cytoplasm)
   Genes: YHL012W

43. UTP-glucose-1-phosphate uridylyltransferase (reversible) (No2) (r_1084_REVNo2)
   4.3745e-05 prot_P32861 + pmet_r_1084_REV => D-glucose 1-phosphate + H+ + UTP  (cytoplasm)
   Genes: UGP1

44. UTP-glucose-1-phosphate uridylyltransferase (No2) (r_1084No2)
   pmet_r_1084 + 6.9444e-06 prot_P32861 => diphosphate + UDP-D-glucose  (cytoplasm)
   Genes: UGP1

45. phosphoglucomutase (No2) (r_0888No2)
   pmet_r_0888 + 5.185e-07 prot_P37012 => D-glucose 1-phosphate  (cytoplasm)
   Genes: PGM2

46. hexokinase (D-glucose:ATP) (No2) (r_0534No2)
   pmet_r_0534 + 1.8618e-07 prot_Q04409 => ADP + D-glucose 6-phosphate + H+  (cytoplasm)
   Genes: EMI2

47. hexokinase (D-glucose:ATP) (No3) (r_0534No3)
   0.00016633 prot_P04806 + pmet_r_0534 => ADP + D-glucose 6-phosphate + H+  (cytoplasm)
   Genes: HXK1

48. hexokinase (D-glucose:ATP) (No4) (r_0534No4)
   0.00016633 prot_P04807 + pmet_r_0534 => ADP + D-glucose 6-phosphate + H+  (cytoplasm)
   Genes: HXK2

49. hexokinase (D-glucose:ATP) (No5) (r_0534No5)
   0.00016633 prot_Q06204 + pmet_r_0534 => ADP + D-glucose 6-phosphate + H+  (cytoplasm)
   Genes: NGK1

50. alpha-glucosidase (No2) (r_0198No2)
   pmet_r_0198 + 2.0276e-06 prot_P53051 => 2 D-glucose  (cytoplasm)
   Genes: IMA1

51. alpha-glucosidase (No3) (r_0198No3)
   pmet_r_0198 + 1.2626e-05 prot_P53341 => 2 D-glucose  (cytoplasm)
   Genes: MAL12

52. alpha-glucosidase (No4) (r_0198No4)
   pmet_r_0198 + 2.0276e-06 prot_P0CW40 => 2 D-glucose  (cytoplasm)
   Genes: IMA3

53. alpha-glucosidase (No5) (r_0198No5)
   pmet_r_0198 + 2.0276e-06 prot_P40884 => 2 D-glucose  (cytoplasm)
   Genes: IMA5

54. alpha-glucosidase (No6) (r_0198No6)
   pmet_r_0198 + 2.0276e-06 prot_P0CW41 => 2 D-glucose  (cytoplasm)
   Genes: IMA4

55. alpha-glucosidase (No7) (r_0198No7)
   pmet_r_0198 + 2.0276e-06 prot_Q08295 => 2 D-glucose  (cytoplasm)
   Genes: IMA2

56. exo-1,3-beta-glucan glucohydrase (arm) (arm_r_0370)
   (1->3)-beta-D-glucan + H2O => pmet_r_0370  (extracellular)
   Genes: EXG2 or BGL2 or ACF2 or EXG1 or DSE4 or SPR1

57. exo-1,3-beta-glucan glucohydrase (No1) (r_0370No1)
   pmet_r_0370 [extracellular] + 1.4854e-05 prot_P52911 [cytoplasm] => D-glucose [extracellular]
   Genes: EXG2

58. exo-1,3-beta-glucan glucohydrase (No2) (r_0370No2)
   pmet_r_0370 [extracellular] + 1.4854e-05 prot_P15703 [cytoplasm] => D-glucose [extracellular]
   Genes: BGL2

59. exo-1,3-beta-glucan glucohydrase (No3) (r_0370No3)
   pmet_r_0370 [extracellular] + 0.00026042 prot_Q12168 [cytoplasm] => D-glucose [extracellular]
   Genes: ACF2

60. exo-1,3-beta-glucan glucohydrase (No4) (r_0370No4)
   pmet_r_0370 [extracellular] + 1.4854e-05 prot_P23776 [cytoplasm] => D-glucose [extracellular]
   Genes: EXG1

61. exo-1,3-beta-glucan glucohydrase (No5) (r_0370No5)
   pmet_r_0370 [extracellular] + 0.00026042 prot_P53753 [cytoplasm] => D-glucose [extracellular]
   Genes: DSE4

62. exo-1,3-beta-glucan glucohydrase (No6) (r_0370No6)
   pmet_r_0370 [extracellular] + 1.4854e-05 prot_P32603 [cytoplasm] => D-glucose [extracellular]
   Genes: SPR1

63. glucan 1,4-alpha-glucosidase, vacuole (No1) (r_0464No1)
   glycogen [vacuole] + H2O [vacuole] + 8.4688e-07 prot_P08019 [cytoplasm] => D-glucose [vacuole]
   Genes: SGA1

64. hexokinase (D-fructose:ATP) (arm) (arm_r_0533)
   ATP + D-fructose => pmet_r_0533  (cytoplasm)
   Genes: HXK1 or HXK2 or NGK1

65. hexokinase (D-fructose:ATP) (No1) (r_0533No1)
   pmet_r_0533 + 4.4587e-06 prot_P04806 => ADP + D-fructose 6-phosphate + H+  (cytoplasm)
   Genes: HXK1

66. hexokinase (D-fructose:ATP) (No2) (r_0533No2)
   pmet_r_0533 + 4.4587e-06 prot_P04807 => ADP + D-fructose 6-phosphate + H+  (cytoplasm)
   Genes: HXK2

67. hexokinase (D-fructose:ATP) (No3) (r_0533No3)
   pmet_r_0533 + 4.4587e-06 prot_Q06204 => ADP + D-fructose 6-phosphate + H+  (cytoplasm)
   Genes: NGK1

68. hexokinase (D-mannose:ATP) (arm) (arm_r_0535)
   ATP + D-mannose => pmet_r_0535  (cytoplasm)
   Genes: HXK1 or HXK2 or NGK1

69. hexokinase (D-mannose:ATP) (No1) (r_0535No1)
   4.4587e-06 prot_P04806 + pmet_r_0535 => ADP + D-mannose 6-phosphate + H+  (cytoplasm)
   Genes: HXK1

70. hexokinase (D-mannose:ATP) (No2) (r_0535No2)
   4.4587e-06 prot_P04807 + pmet_r_0535 => ADP + D-mannose 6-phosphate + H+  (cytoplasm)
   Genes: HXK2

71. hexokinase (D-mannose:ATP) (No3) (r_0535No3)
   4.4587e-06 prot_Q06204 + pmet_r_0535 => ADP + D-mannose 6-phosphate + H+  (cytoplasm)
   Genes: NGK1

72. sucrose hydrolyzing enxyme (No1) (r_1024No1)
   H2O [extracellular] + sucrose [extracellular] + 8.0985e-08 prot_P00724 [cytoplasm] => D-fructose [extracellular] + D-glucose [extracellular]
   Genes: SUC2

73. phosphopentomutase (arm) (arm_r_0907)
   alpha-D-ribose 1-phosphate(2-) => pmet_r_0907  (cytoplasm)
   Genes: PGM1 or PGM2 or PRM15

74. phosphopentomutase (No1) (r_0907No1)
   5.185e-07 prot_P33401 + pmet_r_0907 => ribose-5-phosphate  (cytoplasm)
   Genes: PGM1

75. phosphopentomutase (reversible) (arm) (arm_r_0907_REV)
   ribose-5-phosphate => pmet_r_0907_REV  (cytoplasm)
   Genes: PGM1 or PGM2 or PRM15

76. phosphopentomutase (reversible) (No1) (r_0907_REVNo1)
   5.185e-07 prot_P33401 + pmet_r_0907_REV => alpha-D-ribose 1-phosphate(2-)  (cytoplasm)
   Genes: PGM1

77. phosphopentomutase (reversible) (No2) (r_0907_REVNo2)
   5.185e-07 prot_P37012 + pmet_r_0907_REV => alpha-D-ribose 1-phosphate(2-)  (cytoplasm)
   Genes: PGM2

78. phosphopentomutase (reversible) (No3) (r_0907_REVNo3)
   1.6057e-06 prot_Q03262 + pmet_r_0907_REV => alpha-D-ribose 1-phosphate(2-)  (cytoplasm)
   Genes: PRM15

79. phosphopentomutase (No2) (r_0907No2)
   5.185e-07 prot_P37012 + pmet_r_0907 => ribose-5-phosphate  (cytoplasm)
   Genes: PGM2

80. phosphopentomutase (No3) (r_0907No3)
   pmet_r_0907 + 1.6057e-06 prot_Q03262 => ribose-5-phosphate  (cytoplasm)
   Genes: PRM15

Genes: GSC2, ELO2, FKS1, FKS3, NTH2, NTH1, ATH1, TPS1, TPS2, TSL1, TPS3, MAL32, IMA1, MAL12, IMA3, IMA5, IMA4, IMA2, EXG2, BGL2, ACF2, EXG1, DSE4, SPR1, GDB1, SGA1, PGI1, GSY1, GLG2, GLG1, GSY2, GPH1, HXK1, HXK2, NGK1, GLK1, EMI2, PGM1, PGM2, PRM15, SUC2, YHL012W, UGP1